Acetoin degradation in Aeromicrobium terrae

Class: Ketone degradation. Proteins placed by automatic annotation (unreviewed entries).

Other members. Genes: FHP06_11420 (A0A5C8NGQ7)
